Cytoskeleton organisation > actin and tubulin folding > Prefoldin co-chaperone complex > component PFD5
Marchantia polymorpha, MapMan bin assignment (PLAZA 5.0)

Identifier: 20.3.2.5
Parent bin: Cytoskeleton organisation > actin and tubulin folding > Prefoldin co-chaperone complex

Genes assigned to this bin (1):
- Mapoly0041s0007
